# Peptidoglycan biosynthesis - Arcobacter porcinus
KEGG pathway apoc00550
Organism: Arcobacter porcinus (Prokaryotes > Bacteria > Campylobacterota > Arcobacter)
The steps and any description are KEGG's general ones. This genome's genes are matched to them by orthology.
Class: Metabolism > Glycan biosynthesis and metabolism

Peptidoglycan is a macromolecule made of long aminosugar strands cross-linked by short peptides. It forms the cell wall in bacteria surrounding the cytoplasmic membrane. The glycan strands are typically comprised of repeating N-acetylglucosamine (GlcNAc) and N-acetylmuramic acid (MurNAc) disaccharides. Each MurNAc is linked to a peptide of three to five amino acid residues. Disaccharide subunits are first assembled on the cytoplasmic side of the bacterial membrane on a polyisoprenoid anchor (lipid I and II). Polymerization of disaccharide subunits by transglycosylases and cross-linking of glycan strands by transpeptidases occur on the other side of the membrane. Bacterial cell wall biosynthesis inhibitors form a major class of antibiotics.

Reactions:
* UDP-N-acetyl-alpha-D-glucosamine => UDP-N-acetyl-3-(1-carboxyvinyl)-D-glucosamine. Phosphoenolpyruvate + UDP-N-acetyl-alpha-D-glucosamine <=> UDP-N-acetyl-3-(1-carboxyvinyl)-D-glucosamine + Orthophosphate (R00660, EC 2.5.1.7). Catalysed by UDP-N-acetylglucosamine 1-carboxyvinyltransferase: murA (APORC_1213).
* UDP-N-acetyl-3-(1-carboxyvinyl)-D-glucosamine => UDP-N-acetylmuramate. UDP-N-acetylmuramate + NAD+ <=> UDP-N-acetyl-3-(1-carboxyvinyl)-D-glucosamine + NADH + H+ (R03191, EC 1.3.1.98). Catalysed by UDP-N-acetylmuramate dehydrogenase: murB (APORC_1997).
* UDP-N-acetylmuramate => UDP-N-acetylmuramoyl-L-alanine. ATP + UDP-N-acetylmuramate + L-Alanine <=> ADP + Orthophosphate + UDP-N-acetylmuramoyl-L-alanine (R03193, EC 6.3.2.8). Catalysed by UDP-N-acetylmuramate--alanine ligase: murC (APORC_0252).
* UDP-N-acetylmuramoyl-L-alanine => UDP-N-acetylmuramoyl-L-alanyl-D-glutamate. ATP + UDP-N-acetylmuramoyl-L-alanine + D-Glutamate <=> ADP + Orthophosphate + UDP-N-acetylmuramoyl-L-alanyl-D-glutamate (R02783, EC 6.3.2.9). Catalysed by UDP-N-acetylmuramoylalanine--D-glutamate ligase: murD (APORC_1648).
* UDP-N-acetylmuramoyl-L-alanyl-gamma-D-glutamyl-L-lysine + D-Alanyl-D-alanine => UDPMurNAc(oyl-L-Ala-D-gamma-Glu-L-Lys-D-Ala-D-Ala). ATP + UDP-N-acetylmuramoyl-L-alanyl-gamma-D-glutamyl-L-lysine + D-Alanyl-D-alanine <=> ADP + Orthophosphate + UDPMurNAc(oyl-L-Ala-D-gamma-Glu-L-Lys-D-Ala-D-Ala) (R04573, EC 6.3.2.10). Catalysed by UDP-N-acetylmuramoyl-tripeptide--D-alanyl-D-alanine ligase: murF (APORC_0562).
* UDPMurNAc(oyl-L-Ala-D-gamma-Glu-L-Lys-D-Ala-D-Ala) + di-trans,poly-cis-Undecaprenyl phosphate => MurAc(oyl-L-Ala-D-gamma-Glu-L-Lys-D-Ala-D-Ala)-diphospho-undecaprenol. UDPMurNAc(oyl-L-Ala-D-gamma-Glu-L-Lys-D-Ala-D-Ala) + di-trans,poly-cis-Undecaprenyl phosphate <=> UMP + MurAc(oyl-L-Ala-D-gamma-Glu-L-Lys-D-Ala-D-Ala)-diphospho-undecaprenol (R05629, EC 2.7.8.13). Catalysed by phospho-N-acetylmuramoyl-pentapeptide-transferase: mraY (APORC_1649).
* MurAc(oyl-L-Ala-D-gamma-Glu-L-Lys-D-Ala-D-Ala)-diphospho-undecaprenol => Undecaprenyl-diphospho-N-acetylmuramoyl-(N-acetylglucosamine)-L-alanyl-gamma-D-glutamyl-L-lysyl-D-alanyl-D-alanine. MurAc(oyl-L-Ala-D-gamma-Glu-L-Lys-D-Ala-D-Ala)-diphospho-undecaprenol + UDP-N-acetyl-alpha-D-glucosamine <=> Undecaprenyl-diphospho-N-acetylmuramoyl-(N-acetylglucosamine)-L-alanyl-gamma-D-glutamyl-L-lysyl-D-alanyl-D-alanine + UDP (R05662, EC 2.4.1.227). Catalysed by UDP-N-acetylglucosamine--N-acetylmuramyl-(pentapeptide) pyrophosphoryl-undecaprenol N-acetylglucosamine transferase: murG (APORC_0488).
* UDP-N-acetylmuramoyl-L-alanyl-D-glutamate => UDP-N-acetylmuramoyl-L-alanyl-gamma-D-glutamyl-meso-2,6-diaminopimelate. ATP + UDP-N-acetylmuramoyl-L-alanyl-D-glutamate + meso-2,6-Diaminoheptanedioate <=> ADP + Orthophosphate + UDP-N-acetylmuramoyl-L-alanyl-gamma-D-glutamyl-meso-2,6-diaminopimelate (R02788, EC 6.3.2.13). Catalysed by UDP-N-acetylmuramoyl-L-alanyl-D-glutamate--2,6-diaminopimelate ligase: murE (APORC_0428).
* UDP-N-acetylmuramoyl-L-alanyl-gamma-D-glutamyl-meso-2,6-diaminopimelate + D-Alanyl-D-alanine => UDP-N-acetylmuramoyl-L-alanyl-D-glutamyl-6-carboxy-L-lysyl-D-alanyl-D-alanine. ATP + UDP-N-acetylmuramoyl-L-alanyl-gamma-D-glutamyl-meso-2,6-diaminopimelate + D-Alanyl-D-alanine <=> ADP + Orthophosphate + UDP-N-acetylmuramoyl-L-alanyl-D-glutamyl-6-carboxy-L-lysyl-D-alanyl-D-alanine (R04617, EC 6.3.2.10). Catalysed by UDP-N-acetylmuramoyl-tripeptide--D-alanyl-D-alanine ligase: murF.
* UDP-N-acetylmuramoyl-L-alanyl-D-glutamyl-6-carboxy-L-lysyl-D-alanyl-D-alanine + di-trans,poly-cis-Undecaprenyl phosphate => Undecaprenyl-diphospho-N-acetylmuramoyl-L-alanyl-D-glutamyl-meso-2,6-diaminopimeloyl-D-alanyl-D-alanine. UDP-N-acetylmuramoyl-L-alanyl-D-glutamyl-6-carboxy-L-lysyl-D-alanyl-D-alanine + di-trans,poly-cis-Undecaprenyl phosphate <=> UMP + Undecaprenyl-diphospho-N-acetylmuramoyl-L-alanyl-D-glutamyl-meso-2,6-diaminopimeloyl-D-alanyl-D-alanine (R05630, EC 2.7.8.13). Catalysed by phospho-N-acetylmuramoyl-pentapeptide-transferase: mraY.
* Undecaprenyl-diphospho-N-acetylmuramoyl-L-alanyl-D-glutamyl-meso-2,6-diaminopimeloyl-D-alanyl-D-alanine => Undecaprenyl-diphospho-N-acetylmuramoyl-(N-acetylglucosamine)-L-alanyl-D-glutamyl-meso-2,6-diaminopimeloyl-D-alanyl-D-alanine. Undecaprenyl-diphospho-N-acetylmuramoyl-L-alanyl-D-glutamyl-meso-2,6-diaminopimeloyl-D-alanyl-D-alanine + UDP-N-acetyl-alpha-D-glucosamine <=> Undecaprenyl-diphospho-N-acetylmuramoyl-(N-acetylglucosamine)-L-alanyl-D-glutamyl-meso-2,6-diaminopimeloyl-D-alanyl-D-alanine + UDP (R05032, EC 2.4.1.227). Catalysed by UDP-N-acetylglucosamine--N-acetylmuramyl-(pentapeptide) pyrophosphoryl-undecaprenol N-acetylglucosamine transferase: murG.
* UDP-N-acetyl-3-(1-carboxyvinyl)-D-glucosamine => UDP-N-acetylmuramate. UDP-N-acetylmuramate + NADP+ <=> UDP-N-acetyl-3-(1-carboxyvinyl)-D-glucosamine + NADPH + H+ (R03192, EC 1.3.1.98). Catalysed by UDP-N-acetylmuramate dehydrogenase: murB.
* D-Alanine <=> D-Alanyl-D-alanine. ATP + 2 D-Alanine <=> ADP + Orthophosphate + D-Alanyl-D-alanine (R01150, EC 6.3.2.4). Catalysed by D-alanine-D-alanine ligase: ddlA (APORC_0560).
* trans,trans-Farnesyl diphosphate => di-trans,poly-cis-Undecaprenyl diphosphate. trans,trans-Farnesyl diphosphate + 8 Isopentenyl diphosphate <=> di-trans,poly-cis-Undecaprenyl diphosphate + 8 Diphosphate (R06447, EC 2.5.1.31). Catalysed by undecaprenyl diphosphate synthase: ispU (APORC_1970).
* di-trans,poly-cis-Undecaprenyl diphosphate => di-trans,poly-cis-Undecaprenyl phosphate. di-trans,poly-cis-Undecaprenyl diphosphate + H2O <=> di-trans,poly-cis-Undecaprenyl phosphate + Orthophosphate (R05627, EC 3.6.1.27). Catalysed by undecaprenyl-diphosphatase: bacA (APORC_0489).

Other genes on the map:
* pbpA (APORC_1652): penicillin-binding protein 1A [K05366; EC 2.4.99.28, 3.4.16.4]
* ftsW (APORC_0487): cell division protein, FtsW/RodA/SpoVE family [K03588; EC 2.4.99.28]
* rodA (APORC_0655): rod shape-determining protein [K05837; EC 2.4.99.28]
* mrdA (APORC_0647): penicillin-binding protein 2 [K05515; EC 3.4.16.4]
* ftsI (APORC_0486): cell division protein FtsI / penicillin-binding protein [K03587; EC 3.4.16.4]

Compounds on the reference map, across all species:
UDP-N-acetyl-alpha-D-glucosamine; D-Alanine; trans,trans-Farnesyl diphosphate; UDP-N-acetylmuramoyl-L-alanyl-D-glutamate; D-Alanyl-D-alanine; UDP-N-acetylmuramate; UDP-N-acetylmuramoyl-L-alanine; di-trans,poly-cis-Undecaprenyl diphosphate; UDP-N-acetyl-3-(1-carboxyvinyl)-D-glucosamine; UDPMurNAc(oyl-L-Ala-D-gamma-Glu-L-Lys-D-Ala-D-Ala); MurAc(oyl-L-Ala-D-gamma-Glu-L-Lys-D-Ala-D-Ala)-diphospho-undecaprenol; UDP-N-acetylmuramoyl-L-alanyl-gamma-D-glutamyl-meso-2,6-diaminopimelate; UDP-N-acetylmuramoyl-L-alanyl-D-glutamyl-6-carboxy-L-lysyl-D-alanyl-D-alanine; UDP-N-acetylmuramoyl-L-alanyl-gamma-D-glutamyl-L-lysine; Undecaprenyl-diphospho-N-acetylmuramoyl-(N-acetylglucosamine)-L-alanyl-gamma-D-glutamyl-L-lysyl-D-alanyl-D-alanine; Undecaprenyl-diphospho-N-acetylmuramoyl-(N-acetylglucosamine)-L-alanyl-D-isoglutaminyl-L-lysyl-D-alanyl-D-alanine; Undecaprenyl-diphospho-N-acetylmuramoyl-(N-acetylglucosamine)-L-alanyl-D-isoglutaminyl-L-lysyl-(glycyl)5-D-alanyl-D-alanine; Crosslinked peptidoglycan; Undecaprenyl-diphospho-N-acetylmuramoyl-L-alanyl-D-glutamyl-meso-2,6-diaminopimeloyl-D-alanyl-D-alanine; Undecaprenyl-diphospho-N-acetylmuramoyl-(N-acetylglucosamine)-L-alanyl-D-glutamyl-meso-2,6-diaminopimeloyl-D-alanyl-D-alanine; Undecaprenyl-diphospho-N-acetylmuramoyl-(N-acetylglucosamine)-L-alanyl-D-isoglutaminyl-L-lysyl-(glycyl)-D-alanyl-D-alanine; Undecaprenyl-diphospho-N-acetylmuramoyl-(N-acetylglucosamine)-L-alanyl-D-isoglutaminyl-L-lysyl-(glycyl)3-D-alanyl-D-alanine; Undecaprenyl-diphospho-N-acetylmuramoyl-(N-acetylglucosamine)-L-alanyl-gamma-D-glutamyl-L-lysyl-(L-alanyl-L-alanyl)-D-alanyl-D-alanine; Undecaprenyl-diphospho-N-acetylmuramoyl-(N-acetylglucosamine)-L-alanyl-gamma-D-glutamyl-L-lysyl-(L-alanyl)-D-alanyl-D-alanine; di-trans,poly-cis-Undecaprenyl phosphate; di-trans,poly-cis-Undecaprenol; UDP-N-acetyl-alpha-D-muramoyl-L-alanyl-L-glutamate

Related pathways:
* D-Amino acid metabolism; Amino sugar and nucleotide sugar metabolism; Terpenoid backbone biosynthesis
